# Fructose and mannose metabolism - Raphidiopsis curvata
KEGG pathway rcs00051
Organism: Raphidiopsis curvata (Prokaryotes > Bacteria > Cyanobacteriota > Raphidiopsis)
The steps and any description are KEGG's general ones. This genome's genes are matched to them by orthology.
Class: Metabolism > Carbohydrate metabolism

[GDP-Man biosynthesis, Fru-6P => GDP-Man (module M01000, complete in this genome)]
1) D-Fructose 6-phosphate <=> D-Mannose 6-phosphate. D-Mannose 6-phosphate <=> D-Fructose 6-phosphate (R00772, EC 5.3.1.8). Catalysed by mannose-6-phosphate isomerase: NIES932_17900.
2) D-Mannose 6-phosphate <=> D-Mannose 1-phosphate (R01818, EC 5.4.2.8). Catalysed by mannose-1-phosphate guanylyltransferase / phosphomannomutase: NIES932_23060.
3) D-Mannose 1-phosphate => GDP-mannose. GTP + D-Mannose 1-phosphate <=> Diphosphate + GDP-mannose (R00885, EC 2.7.7.13). Catalysed by mannose-1-phosphate guanylyltransferase: NIES932_20080, NIES932_28310; mannose-1-phosphate guanylyltransferase: NIES932_18530; mannose-1-phosphate guanylyltransferase / phosphomannomutase: NIES932_23060.

[GDP-L-Fuc biosynthesis, GDP-Man => GDP-L-Fuc (module M01016, complete in this genome)]
1) GDP-mannose => GDP-4-dehydro-6-deoxy-D-mannose. GDP-mannose <=> GDP-4-dehydro-6-deoxy-D-mannose + H2O (R00888, EC 4.2.1.47). Catalysed by GDPmannose 4,6-dehydratase: NIES932_20930.
2) GDP-4-dehydro-6-deoxy-D-mannose => GDP-L-fucose. GDP-L-fucose + NADP+ <=> GDP-4-dehydro-6-deoxy-D-mannose + NADPH + H+ (R05692, EC 1.1.1.271). Catalysed by GDP-L-fucose synthase: NIES932_20920.

[Further reactions]
  D-Fructose => D-Fructose 6-phosphate. ATP + D-Fructose <=> ADP + D-Fructose 6-phosphate (R00760, EC 2.7.1.4). Catalysed by fructokinase: NIES932_10740.
  D-Fructose 6-phosphate => D-Fructose 1,6-bisphosphate. ATP + D-Fructose 6-phosphate <=> ADP + D-Fructose 1,6-bisphosphate (R00756, EC 2.7.1.11). Catalysed by ATP-dependent phosphofructokinase / diphosphate-dependent phosphofructokinase: NIES932_23920.
  D-Fructose 1,6-bisphosphate => D-Fructose 6-phosphate. D-Fructose 1,6-bisphosphate + H2O <=> D-Fructose 6-phosphate + Orthophosphate (R00762, EC 3.1.3.11). Catalysed by fructose-1,6-bisphosphatase I: NIES932_24000; fructose-1,6-bisphosphatase II / sedoheptulose-1,7-bisphosphatase: glpX (NIES932_24720).
  D-Fructose 6-phosphate <=> D-Fructose 1,6-bisphosphate. Diphosphate + D-Fructose 6-phosphate <=> Orthophosphate + D-Fructose 1,6-bisphosphate (R00764, EC 2.7.1.90). Catalysed by ATP-dependent phosphofructokinase / diphosphate-dependent phosphofructokinase: NIES932_23920.
  D-Fructose 1,6-bisphosphate <=> D-Glyceraldehyde 3-phosphate. D-Fructose 1,6-bisphosphate <=> Glycerone phosphate + D-Glyceraldehyde 3-phosphate (R01068, EC 4.1.2.13). Catalysed by fructose-bisphosphate aldolase, class II: NIES932_30420.
  D-Glyceraldehyde 3-phosphate <=> Glycerone phosphate (R01015, EC 5.3.1.1). Catalysed by triosephosphate isomerase (TIM): NIES932_07460.
  D-Fructose 1-phosphate <=> Glycerone phosphate + D-Glyceraldehyde (R02568, EC 4.1.2.13). Catalysed by fructose-bisphosphate aldolase, class II: NIES932_30420.
  D-Sorbitol <=> D-Fructose. D-Sorbitol + NAD+ <=> D-Fructose + NADH + H+ (R00875, EC 1.1.1.14). Catalysed by L-iditol 2-dehydrogenase: NIES932_01230, NIES932_15560.

[Modules complete in this genome]
  GDP-L-Fuc biosynthesis, GDP-Man => GDP-L-Fuc (M01016)
  GDP-Man biosynthesis, Fru-6P => GDP-Man (M01000)
